Exchange and demand reactions in Agaricus bisporus var. burnettii
Subsystem of Agaricus_bisporus_var._burnettii_JB137-S8_JB137-s8_GCF_000300555.1-O--143.85256190450224 (zoey-rw/soil_microbe_GEMs), a genome-scale metabolic model of Agaricus bisporus var. burnettii. It holds 196 reactions.

Boundary reactions, cytosol, leaves the system: 1-phosphatidyl-1D-myo-inositol 1 gram (monounsaturated); ash 1 g; biomass 1 gDCW.

Boundary reactions, extracellular, both ways: 2-methylbutyrate; (3R)-3-hydroxy-D-aspartate(1-); 3-methylbutanoate; 8-amino-7-oxononanoic acid zwitterion; adenine; adenosine; beta-alanine zwitterion; L-argininium; ash 1 g; L-asparagine zwitterion; L-aspartate; citrate(3-); CMP(2-); cytosine; L-cysteine zwitterion; cytidine; 7,8-diaminononanoate cation; 2'-deoxyguanosine; fumarate(2-); L-glutamine zwitterion; glycine betaine; guanosine; L-histidine zwitterion; L-homoserine zwitterion; L-cysteate(1-); L-lysinium; maltose; methylammonium; 3-(methylthio)propionate; phosphonatoenolpyruvate; L-phenylalanine zwitterion; keto-phenylpyruvate; hydrogenphosphate; (R)-pantothenate; pyruvate; riboflavin(1-); sphinganine(1+); succinate(2-); thymidine; L-tryptophan zwitterion; L-tyrosine zwitterion; UMP(2-); Uracil; uridine; 9H-xanthine; xanthosine; butyrate; (S)-lactate; isocitric acid; (R)-lactate; (9Z)-hexadecenoate; (9Z)-oleate; dodecanoate; palmitate; stearate; (9Z,12Z)-linoleate; tetradecanoate; biotinate; L-methionine zwitterion; S-adenosyl-4-methylthio-2-oxobutanoate; ergosterol; zymosterol ester; siroheme(8-); D-threitol; L-threitol; lycopene; octanoate; folate(2-); tetrahydropteroyl di-L-glutamate; 2,5-furandimethanol; coniferol; guaiacol; D-alanine zwitterion; 4-vinylguaiacol; putrescine; oxaloacetate(2-); meso-butane-2,3-diol; 2,3-dihydroxybenzoate; 2-methylbutanal; 2-methylbutan-1-ol; 2-methylpropanal; 2-oxobutanoate; 2-phenylethanol; 3,4-dihydroxybenzoate; 3-methylbutanal; (S)-3-methyl-2-oxopentanoate; 3-methylthiopropanal; 4-ammoniobutanal; 4-aminobutanoate; 4-ethylphenol; 5-amino-4-oxopentanoate; L-arabinitol; acetoacetate; acetaldehyde; ethyl acetate; N-acetyl-D-glucosamine; acetate; (R)-acetoin; alpha-D-galactosyl-(1->3)-1D-myo-inositol; 2-oxoglutarate; L-alanine zwitterion; S-adenosyl-L-methionine zwitterion; L-arabinose; betaine aldehyde; 3-beta-D-galactosyl-sn-glycerol; (R,R)-butane-2,3-diol; Catechol; Chitin monomer; cholesterol ester; cholesterol; choline; carbon dioxide; dihydroxyacetone; N,N-dimethylethanolamine; N,N-dimethylglycine zwitterion; dTMP(2-); dTTP(4-); ent-kaurene; epimelibiose; D-erythrose; L-erythrulose; erythritol; ethylene glycol; ethanol; iron(2+); formate; D-fructose; D-galactopyranose; D-glucosamine(1+); glycolaldehyde; alpha-D-glucose; L-glutamate; glyoxylate; Glycogen C6H10O5; D-glycerate; glycerol; glycine zwitterion; oxidized glutathione; reduced glutathione; water; 5-hydroxymethylfurfural; D-ribulose; isobutanol; L-isoleucine zwitterion; myo-inositol; L-leucine zwitterion; D-mannose; methanol; N-methylethanolamine; (S)-methylmalonate semialdehyde.

Boundary reactions, extracellular, both ways: D-mannitol; malonate semialdehyde; nitrite; ammonium; nitrate; dioxygen; phenylacetaldehyde; adenosine 3',5'-bismonophosphate(4-); (S)-3-hydroxyisobutyrate; ammonioacetaldehyde; propionate; L-proline zwitterion; D-ribitol; D-ribose; N-ribosylnicotinamide; sarcosine zwitterion; D-sorbitol; L-serine zwitterion; sulfite; geranylgeranyl diphosphate(3-); L-sorbopyranose; succinicate semialdehyde(1-); taurine zwitterion; H+; thiamine(1+); L-threonine zwitterion; alpha,alpha-trehalose; L-valine zwitterion; vanillate; xylitol; D-xylulose; L-xylulose; zymosterol; 2-deoxy-D-ribose 5-phosphate; 2-phosphonato-D-glycerate(3-); O-phosphonato-L-serine; AMP(2-); GMP(2-); alpha-D-glucose 1-phosphate(2-); alpha-D-mannose 6-phosphate(2-); diphosphate(3-); hexadecanal; N-acetyl-L-glutamate(2-).